A KEGG organism pathway
Organism: Azospirillum oryzae (Prokaryotes > Bacteria > Alphaproteobacteria > Azospirillum)
Projected from a reference pathway through KEGG orthologs, so not all of it need apply to this organism.
Only part of this genome's gene assignments is listed here.

[Reaction sequence 1]
(1) L-Glutamate => N-Acetyl-L-glutamate. Acetyl-CoA + L-Glutamate <=> CoA + N-Acetyl-L-glutamate (R00259, EC 2.3.1.1). Catalysed by glutamate N-acetyltransferase / amino-acid N-acetyltransferase: argJ (HUE56_11900).
(2) N-Acetyl-L-glutamate => N-Acetyl-L-glutamate 5-phosphate. ATP + N-Acetyl-L-glutamate <=> ADP + N-Acetyl-L-glutamate 5-phosphate (R02649, EC 2.7.2.8). Catalysed by acetylglutamate kinase: argB (HUE56_21125).
(3) N-Acetyl-L-glutamate 5-phosphate => N-Acetyl-L-glutamate 5-semialdehyde. N-Acetyl-L-glutamate 5-semialdehyde + Orthophosphate + NADP+ <=> N-Acetyl-L-glutamate 5-phosphate + NADPH + H+ (R03443, EC 1.2.1.38). Catalysed by N-acetyl-gamma-glutamyl-phosphate reductase: HUE56_26590.
(4) N-Acetyl-L-glutamate 5-semialdehyde => N-Acetylornithine. N-Acetylornithine + 2-Oxoglutarate <=> N-Acetyl-L-glutamate 5-semialdehyde + L-Glutamate (R02283, EC 2.6.1.11). Catalysed by acetylornithine/N-succinyldiaminopimelate aminotransferase: HUE56_21690.
(5) N-Acetylornithine => L-Ornithine. N-Acetylornithine + H2O <=> Acetate + L-Ornithine (R00669, EC 3.5.1.16). Catalysed by acetylornithine deacetylase: argE (HUE56_02260), argE (HUE56_07805), HUE56_25810. Alternatively: N-Acetylornithine + L-Glutamate <=> L-Ornithine + N-Acetyl-L-glutamate (R02282, EC 2.3.1.35). Catalysed by glutamate N-acetyltransferase / amino-acid N-acetyltransferase: argJ.

[Reaction sequence 2]
(1) Carbamoyl phosphate + L-Ornithine => L-Citrulline. Carbamoyl phosphate + L-Ornithine <=> Orthophosphate + L-Citrulline (R01398, EC 2.1.3.3). Catalysed by ornithine carbamoyltransferase: argF (HUE56_21695).
(2) L-Citrulline + L-Aspartate => N-(L-Arginino)succinate. ATP + L-Citrulline + L-Aspartate <=> AMP + Diphosphate + N-(L-Arginino)succinate (R01954, EC 6.3.4.5). Catalysed by argininosuccinate synthase: HUE56_11320.
(3) N-(L-Arginino)succinate => L-Arginine + Fumarate. N-(L-Arginino)succinate <=> Fumarate + L-Arginine (R01086, EC 4.3.2.1). Catalysed by argininosuccinate lyase: argH (HUE56_04255), argH (HUE56_06340).

[Reaction sequence 3 (genes listed for only part of it)]
(1) Ammonia => L-Glutamine. ATP + L-Glutamate + Ammonia <=> ADP + Orthophosphate + L-Glutamine (R00253, EC 6.3.1.2). Catalysed by glutamine synthetase: HUE56_03820, glnA (HUE56_14855).
(2) L-Glutamine => Carbamoyl phosphate. 2 ATP + L-Glutamine + HCO3- + H2O <=> 2 ADP + Orthophosphate + L-Glutamate + Carbamoyl phosphate (R00575, EC 6.3.5.5). Catalysed by carbamoyl-phosphate synthase large subunit: carB (HUE56_11565); carbamoyl-phosphate synthase small subunit: carA (HUE56_19015).
(3) Carbamoyl phosphate => L-Citrulline. Reaction R01398 (argF), as in step 1 of reaction sequence 2.
(4) L-Citrulline => N-(L-Arginino)succinate. Reaction R01954 (HUE56_11320), as in step 2 of reaction sequence 2.
(5) N-(L-Arginino)succinate => L-Arginine. Reaction R01086 (argH), as in step 3 of reaction sequence 2.
(6) L-Arginine => CO2 + Ammonia. Reaction R13308.

[Further reactions]
* N-Acetyl-L-citrulline => L-Citrulline. N-Acetyl-L-citrulline + H2O <=> Acetate + L-Citrulline (R09107, EC 3.5.1.16). Catalysed by acetylornithine deacetylase: argE, HUE56_25810.
* L-Glutamate <=> Ammonia. L-Glutamate + NAD+ + H2O <=> 2-Oxoglutarate + Ammonia + NADH + H+ (R00243, EC 1.4.1.2). Catalysed by glutamate dehydrogenase: HUE56_26805.
* L-Glutamine => Ammonia. L-Glutamine + H2O <=> L-Glutamate + Ammonia (R00256, EC 3.5.1.2, 6.3.5.5). Catalysed by carbamoyl-phosphate synthase large subunit: carB; carbamoyl-phosphate synthase small subunit: carA; phosphoribosylformylglycinamidine synthase subunit PurQ / glutaminase: purQ (HUE56_13200).
* Urea => Ammonia + HCO3-. Urea + 2 H2O <=> HCO3- + 2 Ammonia (R13420, EC 3.5.1.5). Catalysed by urease subunit alpha: ureC (HUE56_13680); urease subunit beta: HUE56_13675; urease subunit gamma: HUE56_13670.
* 2-Oxoglutarate => L-Glutamate. L-Aspartate + 2-Oxoglutarate <=> Oxaloacetate + L-Glutamate (R00355, EC 2.6.1.1). Catalysed by aspartate aminotransferase: HUE56_11215.

This pathway is Arginine biosynthesis - Azospirillum oryzae.
KEGG pathway aoz00220
Class: Metabolism > Amino acid metabolism

[Modules complete in this genome]
* Ornithine biosynthesis, glutamate => ornithine (M00028)
* Arginine biosynthesis, ornithine => arginine (M00844)
